# Exopolysaccharide biosynthesis - Hymenobacter sp. PAMC 26628
KEGG pathway hyz00543
Organism: Hymenobacter sp. PAMC 26628 (Prokaryotes > Bacteria > Bacteroidota > Hymenobacter)
Derived from the reference map by orthology, which does not show that the pathway is active here.
Class: Metabolism > Glycan biosynthesis and metabolism

Genes:
  AXW84_22795: glycosyltransferase WbuB [K03208]
  AXW84_22800: acyl transferase [K03818; EC 2.3.1.-]
  AXW84_19470: glycerophosphotransferase [K02851; EC 2.7.8.33, 2.7.8.35]
  AXW84_04330: serine acetyltransferase [K00640; EC 2.3.1.30]
  AXW84_22350: oligosaccharide biosynthesis protein Alg14 [K25903]
  AXW84_22345: hypothetical protein [K25904]
